Sulfur metabolism in Lachnospira sp. 2789STDY5834967 / Clostridiales bacterium KLE1615 & 41 12 two minus (metagenomic species pangenome msp_0572)
Subsystem of Gut microbiome atlas model msp_0572, a genome-scale metabolic model of Lachnospira sp. 2789STDY5834967 / Clostridiales bacterium KLE1615 & 41 12 two minus (metagenomic species pangenome msp_0572). It holds 6 reactions.
The model file names no subsystems; reactions are grouped by the subsystem or pathway that their identifiers have in BiGG, VMH, KEGG or MetaCyc, so a group may be only a fragment of its pathway.

reaction | equation | compartment | EC | gene rule | PMID
3'-Phospho-5'-adenylyl sulfate 3'(2')-phosphohydrolase | H2O + 3-phosphoadenylylsulfate -> Phosphate + H+ + APS | cytosol | 3.1.3.7 | - | -
AMP,sulfite:(FAD) oxidoreductase | APS + FADH2 -> FAD + AMP + Sulfite | cytosol | 1.8.99.2 | - | -
Sulfite:oxygen oxidoreductase | H2O + O2 + Sulfite -> H2O2 + Sulfate + H+ | cytosol | 1.8.3.1 | - | -
hydrogen-sulfide:NADP+ oxidoreductase | 3 NADPH + 4 H+ + Sulfite -> 3 H2O + 3 NADP + H2S | cytosol | 1.8.1.2, 1.8.2.2 | - | -
thiosulfate:cyanide sulfurtranserase | Sulfite + Thiocyanate -> HCN + H2S2O3 | cytosol | 2.8.1.1 | - | -
Sulfur:oxygen oxidoreductase | H2O + O2 + S -> H+ + Sulfite | cytosol | 1.13.11.18 | - | -